L-serine biosynthesis in Vibrio cincinnatiensis DSM 19608

Class: Amino-acid biosynthesis. Proteins placed by automatic annotation (unreviewed entries).

Sub-pathway: L-serine from 3-phospho-D-glycerate
Step 1 of 3: phosphoglycerate dehydrogenase (EC 1.1.1.95); 2-oxoglutarate reductase (EC 1.1.1.399). Genes: SAMN02745782_01582 (A0A1T4P7A6)
  (2R)-3-phosphoglycerate + NAD(+) = 3-phosphooxypyruvate + NADH + H(+) [RHEA:12641]
  (R)-2-hydroxyglutarate + NAD(+) = 2-oxoglutarate + NADH + H(+) [RHEA:49612]
Step 2 of 3: phosphoserine transaminase (EC 2.6.1.52). Genes: serC (SAMN02745782_00122, A0A1T4KC08)
  O-phospho-L-serine + 2-oxoglutarate = 3-phosphooxypyruvate + L-glutamate [RHEA:14329]
  4-(phosphooxy)-L-threonine + 2-oxoglutarate = (R)-3-hydroxy-2-oxo-4-phosphooxybutanoate + L-glutamate [RHEA:16573]
Step 3 of 3: phosphoserine phosphatase (EC 3.1.3.3). Genes: SAMN02745782_01223 (A0A1T4N4I1)
  O-phospho-L-serine + H2O = L-serine + phosphate [RHEA:21208]
  O-phospho-D-serine + H2O = D-serine + phosphate [RHEA:24873]
